Organism: Solanum melongena
Source: PlantRegMap (part 5 of 5)
Method: promoter scan with the factor's binding motif, no further support

Genes with the motif in their promoter, continued:
Sme2.5_08585.1_g00003.1, Sme2.5_08585.1_g00004.1, Sme2.5_08594.1_g00003.1, Sme2.5_08600.1_g00003.1, Sme2.5_08602.1_g00001.1, Sme2.5_08605.1_g00001.1, Sme2.5_08614.1_g00005.1, Sme2.5_08620.1_g00001.1, Sme2.5_08631.1_g00003.1, Sme2.5_08637.1_g00003.1, Sme2.5_08638.1_g00003.1, Sme2.5_08638.1_g00004.1, Sme2.5_08653.1_g00001.1, Sme2.5_08655.1_g00005.1, Sme2.5_08665.1_g00002.1, Sme2.5_08678.1_g00003.1, Sme2.5_08682.1_g00002.1, Sme2.5_08689.1_g00003.1, Sme2.5_08694.1_g00002.1, Sme2.5_08696.1_g00001.1, Sme2.5_08707.1_g00001.1, Sme2.5_08719.1_g00002.1, Sme2.5_08719.1_g00003.1, Sme2.5_08730.1_g00001.1, Sme2.5_08731.1_g00003.1,
Sme2.5_08745.1_g00001.1, Sme2.5_08749.1_g00003.1, Sme2.5_08786.1_g00001.1, Sme2.5_08793.1_g00003.1, Sme2.5_08798.1_g00003.1, Sme2.5_08800.1_g00003.1, Sme2.5_08802.1_g00001.1, Sme2.5_08802.1_g00006.1, Sme2.5_08804.1_g00001.1, Sme2.5_08804.1_g00002.1, Sme2.5_08812.1_g00001.1, Sme2.5_08813.1_g00002.1, Sme2.5_08815.1_g00004.1, Sme2.5_08818.1_g00002.1, Sme2.5_08818.1_g00003.1, Sme2.5_08818.1_g00004.1, Sme2.5_08820.1_g00001.1, Sme2.5_08820.1_g00002.1, Sme2.5_08821.1_g00002.1, Sme2.5_08823.1_g00003.1, Sme2.5_08829.1_g00002.1, Sme2.5_08832.1_g00001.1, Sme2.5_08832.1_g00002.1, Sme2.5_08833.1_g00001.1, Sme2.5_08843.1_g00001.1,
Sme2.5_08847.1_g00001.1, Sme2.5_08849.1_g00001.1, Sme2.5_08854.1_g00001.1, Sme2.5_08854.1_g00003.1, Sme2.5_08882.1_g00002.1, Sme2.5_08907.1_g00001.1, Sme2.5_08907.1_g00006.1, Sme2.5_08909.1_g00007.1, Sme2.5_08912.1_g00003.1, Sme2.5_08920.1_g00004.1, Sme2.5_08933.1_g00003.1, Sme2.5_08934.1_g00002.1, Sme2.5_08936.1_g00001.1, Sme2.5_08941.1_g00002.1, Sme2.5_08943.1_g00004.1, Sme2.5_08945.1_g00001.1, Sme2.5_08946.1_g00003.1, Sme2.5_08949.1_g00003.1, Sme2.5_08949.1_g00004.1, Sme2.5_08950.1_g00008.1, Sme2.5_08951.1_g00004.1, Sme2.5_08954.1_g00002.1, Sme2.5_08959.1_g00001.1, Sme2.5_08964.1_g00002.1, Sme2.5_08966.1_g00004.1,
Sme2.5_08967.1_g00003.1, Sme2.5_08975.1_g00001.1, Sme2.5_08980.1_g00001.1, Sme2.5_08985.1_g00002.1, Sme2.5_08992.1_g00004.1, Sme2.5_08994.1_g00001.1, Sme2.5_08999.1_g00003.1, Sme2.5_09000.1_g00002.1, Sme2.5_09021.1_g00002.1, Sme2.5_09024.1_g00003.1, Sme2.5_09025.1_g00002.1, Sme2.5_09026.1_g00002.1, Sme2.5_09030.1_g00001.1, Sme2.5_09038.1_g00003.1, Sme2.5_09039.1_g00001.1, Sme2.5_09044.1_g00001.1, Sme2.5_09056.1_g00003.1, Sme2.5_09060.1_g00001.1, Sme2.5_09064.1_g00002.1, Sme2.5_09065.1_g00001.1, Sme2.5_09080.1_g00001.1, Sme2.5_09091.1_g00002.1, Sme2.5_09093.1_g00003.1, Sme2.5_09121.1_g00001.1, Sme2.5_09128.1_g00004.1,
Sme2.5_09129.1_g00001.1, Sme2.5_09141.1_g00001.1, Sme2.5_09143.1_g00003.1, Sme2.5_09146.1_g00002.1, Sme2.5_09146.1_g00005.1, Sme2.5_09149.1_g00002.1, Sme2.5_09156.1_g00002.1, Sme2.5_09158.1_g00001.1, Sme2.5_09163.1_g00001.1, Sme2.5_09165.1_g00001.1, Sme2.5_09165.1_g00002.1, Sme2.5_09168.1_g00002.1, Sme2.5_09188.1_g00002.1, Sme2.5_09202.1_g00002.1, Sme2.5_09203.1_g00001.1, Sme2.5_09204.1_g00002.1, Sme2.5_09210.1_g00002.1, Sme2.5_09212.1_g00004.1, Sme2.5_09213.1_g00002.1, Sme2.5_09218.1_g00001.1, Sme2.5_09222.1_g00006.1, Sme2.5_09226.1_g00001.1, Sme2.5_09229.1_g00001.1, Sme2.5_09230.1_g00001.1, Sme2.5_09232.1_g00003.1,
Sme2.5_09236.1_g00003.1, Sme2.5_09237.1_g00002.1, Sme2.5_09241.1_g00002.1, Sme2.5_09247.1_g00002.1, Sme2.5_09248.1_g00002.1, Sme2.5_09268.1_g00001.1, Sme2.5_09273.1_g00002.1, Sme2.5_09282.1_g00002.1, Sme2.5_09287.1_g00001.1, Sme2.5_09288.1_g00003.1, Sme2.5_09299.1_g00002.1, Sme2.5_09300.1_g00001.1, Sme2.5_09308.1_g00003.1, Sme2.5_09308.1_g00004.1, Sme2.5_09314.1_g00002.1, Sme2.5_09316.1_g00001.1, Sme2.5_09320.1_g00001.1, Sme2.5_09320.1_g00002.1, Sme2.5_09325.1_g00001.1, Sme2.5_09328.1_g00001.1, Sme2.5_09335.1_g00002.1, Sme2.5_09345.1_g00002.1, Sme2.5_09349.1_g00001.1, Sme2.5_09356.1_g00001.1, Sme2.5_09365.1_g00005.1,
Sme2.5_09374.1_g00001.1, Sme2.5_09377.1_g00003.1, Sme2.5_09392.1_g00001.1, Sme2.5_09393.1_g00001.1, Sme2.5_09393.1_g00002.1, Sme2.5_09398.1_g00001.1, Sme2.5_09398.1_g00002.1, Sme2.5_09403.1_g00001.1, Sme2.5_09407.1_g00001.1, Sme2.5_09408.1_g00002.1, Sme2.5_09412.1_g00001.1, Sme2.5_09419.1_g00003.1, Sme2.5_09420.1_g00001.1, Sme2.5_09459.1_g00005.1, Sme2.5_09459.1_g00006.1, Sme2.5_09460.1_g00002.1, Sme2.5_09469.1_g00003.1, Sme2.5_09495.1_g00001.1, Sme2.5_09495.1_g00002.1, Sme2.5_09497.1_g00001.1, Sme2.5_09507.1_g00002.1, Sme2.5_09509.1_g00001.1, Sme2.5_09509.1_g00003.1, Sme2.5_09513.1_g00001.1, Sme2.5_09526.1_g00001.1,
Sme2.5_09531.1_g00002.1, Sme2.5_09533.1_g00002.1, Sme2.5_09535.1_g00001.1, Sme2.5_09539.1_g00001.1, Sme2.5_09545.1_g00002.1, Sme2.5_09564.1_g00002.1, Sme2.5_09584.1_g00001.1, Sme2.5_09584.1_g00002.1, Sme2.5_09590.1_g00003.1, Sme2.5_09604.1_g00001.1, Sme2.5_09604.1_g00002.1, Sme2.5_09607.1_g00001.1, Sme2.5_09607.1_g00002.1, Sme2.5_09610.1_g00001.1, Sme2.5_09610.1_g00002.1, Sme2.5_09611.1_g00004.1, Sme2.5_09615.1_g00002.1, Sme2.5_09622.1_g00002.1, Sme2.5_09630.1_g00001.1, Sme2.5_09630.1_g00002.1, Sme2.5_09640.1_g00001.1, Sme2.5_09641.1_g00002.1, Sme2.5_09641.1_g00004.1, Sme2.5_09648.1_g00001.1, Sme2.5_09649.1_g00001.1,
Sme2.5_09656.1_g00002.1, Sme2.5_09658.1_g00004.1, Sme2.5_09659.1_g00002.1, Sme2.5_09665.1_g00001.1, Sme2.5_09690.1_g00002.1, Sme2.5_09696.1_g00002.1, Sme2.5_09702.1_g00002.1, Sme2.5_09709.1_g00004.1, Sme2.5_09719.1_g00001.1, Sme2.5_09729.1_g00001.1, Sme2.5_09737.1_g00001.1, Sme2.5_09738.1_g00001.1, Sme2.5_09744.1_g00003.1, Sme2.5_09751.1_g00002.1, Sme2.5_09751.1_g00003.1, Sme2.5_09755.1_g00006.1, Sme2.5_09768.1_g00002.1, Sme2.5_09769.1_g00001.1, Sme2.5_09774.1_g00002.1, Sme2.5_09778.1_g00001.1, Sme2.5_09778.1_g00004.1, Sme2.5_09799.1_g00001.1, Sme2.5_09802.1_g00002.1, Sme2.5_09807.1_g00004.1, Sme2.5_09809.1_g00001.1,
Sme2.5_09817.1_g00002.1, Sme2.5_09823.1_g00001.1, Sme2.5_09833.1_g00002.1, Sme2.5_09833.1_g00004.1, Sme2.5_09837.1_g00004.1, Sme2.5_09839.1_g00001.1, Sme2.5_09851.1_g00003.1, Sme2.5_09853.1_g00002.1, Sme2.5_09856.1_g00003.1, Sme2.5_09856.1_g00004.1, Sme2.5_09864.1_g00001.1, Sme2.5_09870.1_g00002.1, Sme2.5_09883.1_g00001.1, Sme2.5_09883.1_g00002.1, Sme2.5_09905.1_g00002.1, Sme2.5_09914.1_g00002.1, Sme2.5_09954.1_g00001.1, Sme2.5_09971.1_g00002.1, Sme2.5_09972.1_g00002.1, Sme2.5_09977.1_g00001.1, Sme2.5_09982.1_g00003.1, Sme2.5_09997.1_g00004.1, Sme2.5_09999.1_g00003.1, Sme2.5_10019.1_g00002.1, Sme2.5_10020.1_g00001.1,
Sme2.5_10020.1_g00002.1, Sme2.5_10022.1_g00001.1, Sme2.5_10025.1_g00001.1, Sme2.5_10041.1_g00002.1, Sme2.5_10043.1_g00002.1, Sme2.5_10052.1_g00001.1, Sme2.5_10058.1_g00004.1, Sme2.5_10058.1_g00005.1, Sme2.5_10072.1_g00004.1, Sme2.5_10076.1_g00001.1, Sme2.5_10082.1_g00003.1, Sme2.5_10084.1_g00002.1, Sme2.5_10087.1_g00001.1, Sme2.5_10087.1_g00003.1, Sme2.5_10087.1_g00004.1, Sme2.5_10095.1_g00002.1, Sme2.5_10095.1_g00004.1, Sme2.5_10096.1_g00003.1, Sme2.5_10098.1_g00004.1, Sme2.5_10108.1_g00002.1, Sme2.5_10130.1_g00001.1, Sme2.5_10133.1_g00002.1, Sme2.5_10136.1_g00001.1, Sme2.5_10136.1_g00002.1, Sme2.5_10140.1_g00003.1,
Sme2.5_10148.1_g00001.1, Sme2.5_10157.1_g00001.1, Sme2.5_10163.1_g00004.1, Sme2.5_10173.1_g00003.1, Sme2.5_10176.1_g00005.1, Sme2.5_10189.1_g00001.1, Sme2.5_10189.1_g00002.1, Sme2.5_10191.1_g00002.1, Sme2.5_10198.1_g00001.1, Sme2.5_10214.1_g00003.1, Sme2.5_10215.1_g00001.1, Sme2.5_10232.1_g00001.1, Sme2.5_10236.1_g00004.1, Sme2.5_10256.1_g00002.1, Sme2.5_10266.1_g00001.1, Sme2.5_10272.1_g00001.1, Sme2.5_10279.1_g00001.1, Sme2.5_10295.1_g00001.1, Sme2.5_10311.1_g00003.1, Sme2.5_10315.1_g00003.1, Sme2.5_10320.1_g00005.1, Sme2.5_10330.1_g00004.1, Sme2.5_10339.1_g00004.1, Sme2.5_10340.1_g00002.1, Sme2.5_10340.1_g00003.1,
Sme2.5_10346.1_g00003.1, Sme2.5_10359.1_g00002.1, Sme2.5_10384.1_g00001.1, Sme2.5_10388.1_g00002.1, Sme2.5_10389.1_g00002.1, Sme2.5_10394.1_g00002.1, Sme2.5_10396.1_g00001.1, Sme2.5_10408.1_g00001.1, Sme2.5_10411.1_g00002.1, Sme2.5_10415.1_g00005.1, Sme2.5_10417.1_g00003.1, Sme2.5_10430.1_g00001.1, Sme2.5_10431.1_g00001.1, Sme2.5_10434.1_g00003.1, Sme2.5_10436.1_g00002.1, Sme2.5_10443.1_g00001.1, Sme2.5_10469.1_g00001.1, Sme2.5_10470.1_g00001.1, Sme2.5_10486.1_g00002.1, Sme2.5_10486.1_g00003.1, Sme2.5_10487.1_g00001.1, Sme2.5_10502.1_g00001.1, Sme2.5_10505.1_g00001.1, Sme2.5_10508.1_g00002.1, Sme2.5_10510.1_g00003.1,
Sme2.5_10517.1_g00001.1, Sme2.5_10524.1_g00001.1, Sme2.5_10534.1_g00002.1, Sme2.5_10534.1_g00003.1, Sme2.5_10535.1_g00001.1, Sme2.5_10547.1_g00001.1, Sme2.5_10558.1_g00001.1, Sme2.5_10561.1_g00008.1, Sme2.5_10574.1_g00002.1, Sme2.5_10584.1_g00003.1, Sme2.5_10591.1_g00001.1, Sme2.5_10632.1_g00001.1, Sme2.5_10633.1_g00002.1, Sme2.5_10635.1_g00001.1, Sme2.5_10639.1_g00003.1, Sme2.5_10639.1_g00004.1, Sme2.5_10649.1_g00003.1, Sme2.5_10649.1_g00004.1, Sme2.5_10651.1_g00001.1, Sme2.5_10662.1_g00002.1, Sme2.5_10667.1_g00001.1, Sme2.5_10673.1_g00001.1, Sme2.5_10685.1_g00004.1, Sme2.5_10730.1_g00002.1, Sme2.5_10733.1_g00007.1,
Sme2.5_10740.1_g00006.1, Sme2.5_10750.1_g00001.1, Sme2.5_10755.1_g00005.1, Sme2.5_10770.1_g00003.1, Sme2.5_10771.1_g00002.1, Sme2.5_10771.1_g00003.1, Sme2.5_10792.1_g00003.1, Sme2.5_10797.1_g00001.1, Sme2.5_10809.1_g00001.1, Sme2.5_10812.1_g00003.1, Sme2.5_10812.1_g00004.1, Sme2.5_10833.1_g00002.1, Sme2.5_10841.1_g00002.1, Sme2.5_10852.1_g00001.1, Sme2.5_10853.1_g00005.1, Sme2.5_10858.1_g00001.1, Sme2.5_10861.1_g00001.1, Sme2.5_10864.1_g00001.1, Sme2.5_10868.1_g00001.1, Sme2.5_10885.1_g00001.1, Sme2.5_10888.1_g00002.1, Sme2.5_10889.1_g00002.1, Sme2.5_10891.1_g00001.1, Sme2.5_10915.1_g00001.1, Sme2.5_10918.1_g00003.1,
Sme2.5_10933.1_g00001.1, Sme2.5_10947.1_g00003.1, Sme2.5_10955.1_g00001.1, Sme2.5_10955.1_g00002.1, Sme2.5_10960.1_g00005.1, Sme2.5_10964.1_g00001.1, Sme2.5_10973.1_g00002.1, Sme2.5_10975.1_g00002.1, Sme2.5_10978.1_g00003.1, Sme2.5_10994.1_g00003.1, Sme2.5_11003.1_g00002.1, Sme2.5_11013.1_g00003.1, Sme2.5_11014.1_g00002.1, Sme2.5_11028.1_g00003.1, Sme2.5_11032.1_g00004.1, Sme2.5_11033.1_g00001.1, Sme2.5_11035.1_g00002.1, Sme2.5_11048.1_g00002.1, Sme2.5_11085.1_g00001.1, Sme2.5_11088.1_g00002.1, Sme2.5_11126.1_g00001.1, Sme2.5_11146.1_g00001.1, Sme2.5_11151.1_g00004.1, Sme2.5_11165.1_g00001.1, Sme2.5_11181.1_g00001.1,
Sme2.5_11181.1_g00002.1, Sme2.5_11182.1_g00002.1, Sme2.5_11196.1_g00002.1, Sme2.5_11201.1_g00001.1, Sme2.5_11203.1_g00001.1, Sme2.5_11205.1_g00003.1, Sme2.5_11209.1_g00002.1, Sme2.5_11212.1_g00003.1, Sme2.5_11213.1_g00002.1, Sme2.5_11214.1_g00001.1, Sme2.5_11239.1_g00001.1, Sme2.5_11242.1_g00003.1, Sme2.5_11246.1_g00003.1, Sme2.5_11259.1_g00003.1, Sme2.5_11272.1_g00002.1, Sme2.5_11282.1_g00001.1, Sme2.5_11287.1_g00001.1, Sme2.5_11299.1_g00002.1, Sme2.5_11312.1_g00001.1, Sme2.5_11320.1_g00001.1, Sme2.5_11334.1_g00005.1, Sme2.5_11351.1_g00002.1, Sme2.5_11362.1_g00001.1, Sme2.5_11362.1_g00002.1, Sme2.5_11363.1_g00002.1,
Sme2.5_11366.1_g00002.1, Sme2.5_11377.1_g00001.1, Sme2.5_11382.1_g00001.1, Sme2.5_11383.1_g00001.1, Sme2.5_11402.1_g00005.1, Sme2.5_11428.1_g00002.1, Sme2.5_11441.1_g00003.1, Sme2.5_11448.1_g00002.1, Sme2.5_11459.1_g00001.1, Sme2.5_11466.1_g00001.1, Sme2.5_11468.1_g00006.1, Sme2.5_11471.1_g00001.1, Sme2.5_11474.1_g00002.1, Sme2.5_11474.1_g00003.1, Sme2.5_11479.1_g00002.1, Sme2.5_11490.1_g00002.1, Sme2.5_11494.1_g00003.1, Sme2.5_11510.1_g00002.1, Sme2.5_11515.1_g00002.1, Sme2.5_11515.1_g00006.1, Sme2.5_11518.1_g00002.1, Sme2.5_11521.1_g00002.1, Sme2.5_11536.1_g00002.1, Sme2.5_11538.1_g00001.1, Sme2.5_11551.1_g00001.1,
Sme2.5_11551.1_g00002.1, Sme2.5_11554.1_g00002.1, Sme2.5_11568.1_g00001.1, Sme2.5_11569.1_g00001.1, Sme2.5_11570.1_g00001.1, Sme2.5_11582.1_g00001.1, Sme2.5_11587.1_g00001.1, Sme2.5_11588.1_g00001.1, Sme2.5_11588.1_g00002.1, Sme2.5_11592.1_g00002.1, Sme2.5_11595.1_g00001.1, Sme2.5_11605.1_g00001.1, Sme2.5_11615.1_g00002.1, Sme2.5_11618.1_g00001.1, Sme2.5_11618.1_g00002.1, Sme2.5_11618.1_g00004.1, Sme2.5_11620.1_g00003.1, Sme2.5_11624.1_g00002.1, Sme2.5_11630.1_g00001.1, Sme2.5_11632.1_g00002.1, Sme2.5_11633.1_g00001.1, Sme2.5_11638.1_g00001.1, Sme2.5_11647.1_g00001.1, Sme2.5_11685.1_g00001.1, Sme2.5_11705.1_g00001.1,
Sme2.5_11706.1_g00003.1, Sme2.5_11715.1_g00003.1, Sme2.5_11722.1_g00001.1, Sme2.5_11727.1_g00001.1, Sme2.5_11731.1_g00003.1, Sme2.5_11736.1_g00002.1, Sme2.5_11738.1_g00003.1, Sme2.5_11743.1_g00002.1, Sme2.5_11757.1_g00002.1, Sme2.5_11765.1_g00002.1, Sme2.5_11770.1_g00001.1, Sme2.5_11779.1_g00001.1, Sme2.5_11781.1_g00001.1, Sme2.5_11789.1_g00002.1, Sme2.5_11804.1_g00001.1, Sme2.5_11811.1_g00001.1, Sme2.5_11812.1_g00002.1, Sme2.5_11813.1_g00002.1, Sme2.5_11833.1_g00001.1, Sme2.5_11843.1_g00001.1, Sme2.5_11845.1_g00003.1, Sme2.5_11855.1_g00002.1, Sme2.5_11875.1_g00002.1, Sme2.5_11907.1_g00001.1, Sme2.5_11914.1_g00002.1,
Sme2.5_11925.1_g00004.1, Sme2.5_11927.1_g00002.1, Sme2.5_11932.1_g00003.1, Sme2.5_11932.1_g00004.1, Sme2.5_11939.1_g00001.1, Sme2.5_11948.1_g00003.1, Sme2.5_11957.1_g00004.1, Sme2.5_11974.1_g00002.1, Sme2.5_11977.1_g00003.1, Sme2.5_11982.1_g00002.1, Sme2.5_11987.1_g00002.1, Sme2.5_12000.1_g00001.1, Sme2.5_12011.1_g00002.1, Sme2.5_12023.1_g00002.1, Sme2.5_12024.1_g00001.1, Sme2.5_12027.1_g00002.1, Sme2.5_12030.1_g00002.1, Sme2.5_12057.1_g00002.1, Sme2.5_12060.1_g00002.1, Sme2.5_12060.1_g00004.1, Sme2.5_12062.1_g00001.1, Sme2.5_12067.1_g00001.1, Sme2.5_12068.1_g00001.1, Sme2.5_12077.1_g00002.1, Sme2.5_12091.1_g00002.1,
Sme2.5_12109.1_g00003.1, Sme2.5_12113.1_g00002.1, Sme2.5_12114.1_g00005.1, Sme2.5_12117.1_g00001.1, Sme2.5_12139.1_g00001.1, Sme2.5_12151.1_g00003.1, Sme2.5_12211.1_g00001.1, Sme2.5_12214.1_g00001.1, Sme2.5_12260.1_g00001.1, Sme2.5_12265.1_g00002.1, Sme2.5_12268.1_g00001.1, Sme2.5_12302.1_g00006.1, Sme2.5_12328.1_g00001.1, Sme2.5_12341.1_g00001.1, Sme2.5_12365.1_g00004.1, Sme2.5_12367.1_g00001.1, Sme2.5_12383.1_g00001.1, Sme2.5_12398.1_g00002.1, Sme2.5_12407.1_g00001.1, Sme2.5_12436.1_g00002.1, Sme2.5_12447.1_g00002.1, Sme2.5_12456.1_g00002.1, Sme2.5_12459.1_g00001.1, Sme2.5_12462.1_g00001.1, Sme2.5_12471.1_g00001.1,
Sme2.5_12472.1_g00001.1, Sme2.5_12477.1_g00001.1, Sme2.5_12483.1_g00001.1, Sme2.5_12500.1_g00001.1, Sme2.5_12518.1_g00002.1, Sme2.5_12527.1_g00002.1, Sme2.5_12537.1_g00002.1, Sme2.5_12538.1_g00002.1, Sme2.5_12538.1_g00003.1, Sme2.5_12547.1_g00002.1, Sme2.5_12559.1_g00002.1, Sme2.5_12566.1_g00003.1, Sme2.5_12599.1_g00001.1, Sme2.5_12602.1_g00002.1, Sme2.5_12616.1_g00002.1, Sme2.5_12621.1_g00001.1, Sme2.5_12624.1_g00001.1, Sme2.5_12625.1_g00002.1, Sme2.5_12633.1_g00001.1, Sme2.5_12635.1_g00003.1, Sme2.5_12636.1_g00001.1, Sme2.5_12644.1_g00001.1, Sme2.5_12657.1_g00001.1, Sme2.5_12668.1_g00001.1, Sme2.5_12678.1_g00003.1,
Sme2.5_12681.1_g00002.1, Sme2.5_12736.1_g00002.1, Sme2.5_12752.1_g00002.1, Sme2.5_12757.1_g00002.1, Sme2.5_12769.1_g00001.1, Sme2.5_12774.1_g00002.1, Sme2.5_12788.1_g00003.1, Sme2.5_12793.1_g00003.1, Sme2.5_12805.1_g00002.1, Sme2.5_12809.1_g00002.1, Sme2.5_12820.1_g00003.1, Sme2.5_12823.1_g00002.1, Sme2.5_12829.1_g00001.1, Sme2.5_12832.1_g00001.1, Sme2.5_12838.1_g00001.1, Sme2.5_12843.1_g00003.1, Sme2.5_12863.1_g00002.1, Sme2.5_12868.1_g00001.1, Sme2.5_12872.1_g00001.1, Sme2.5_12890.1_g00003.1, Sme2.5_12910.1_g00002.1, Sme2.5_12929.1_g00003.1, Sme2.5_12939.1_g00002.1, Sme2.5_12948.1_g00001.1, Sme2.5_12949.1_g00001.1,
Sme2.5_12955.1_g00001.1, Sme2.5_12965.1_g00002.1, Sme2.5_12982.1_g00002.1, Sme2.5_12983.1_g00001.1, Sme2.5_12983.1_g00002.1, Sme2.5_12995.1_g00001.1, Sme2.5_13014.1_g00001.1, Sme2.5_13025.1_g00001.1, Sme2.5_13058.1_g00001.1, Sme2.5_13083.1_g00001.1, Sme2.5_13093.1_g00003.1, Sme2.5_13110.1_g00001.1, Sme2.5_13123.1_g00001.1, Sme2.5_13126.1_g00003.1, Sme2.5_13136.1_g00002.1, Sme2.5_13150.1_g00003.1, Sme2.5_13152.1_g00001.1, Sme2.5_13152.1_g00002.1, Sme2.5_13156.1_g00001.1, Sme2.5_13156.1_g00002.1, Sme2.5_13157.1_g00001.1, Sme2.5_13168.1_g00002.1, Sme2.5_13184.1_g00001.1, Sme2.5_13199.1_g00001.1, Sme2.5_13201.1_g00001.1,
Sme2.5_13214.1_g00002.1, Sme2.5_13223.1_g00001.1, Sme2.5_13248.1_g00002.1, Sme2.5_13249.1_g00002.1, Sme2.5_13260.1_g00002.1, Sme2.5_13265.1_g00001.1, Sme2.5_13270.1_g00002.1, Sme2.5_13290.1_g00002.1, Sme2.5_13304.1_g00001.1, Sme2.5_13314.1_g00001.1, Sme2.5_13316.1_g00002.1, Sme2.5_13325.1_g00001.1, Sme2.5_13351.1_g00002.1, Sme2.5_13362.1_g00001.1, Sme2.5_13364.1_g00001.1, Sme2.5_13377.1_g00001.1, Sme2.5_13392.1_g00001.1, Sme2.5_13392.1_g00002.1, Sme2.5_13413.1_g00001.1, Sme2.5_13418.1_g00001.1, Sme2.5_13427.1_g00001.1, Sme2.5_13428.1_g00001.1, Sme2.5_13441.1_g00001.1, Sme2.5_13451.1_g00002.1, Sme2.5_13457.1_g00002.1,
Sme2.5_13466.1_g00001.1, Sme2.5_13483.1_g00001.1, Sme2.5_13510.1_g00001.1, Sme2.5_13521.1_g00002.1, Sme2.5_13532.1_g00001.1, Sme2.5_13547.1_g00003.1, Sme2.5_13551.1_g00002.1, Sme2.5_13554.1_g00003.1, Sme2.5_13556.1_g00002.1, Sme2.5_13582.1_g00001.1, Sme2.5_13602.1_g00002.1, Sme2.5_13629.1_g00002.1, Sme2.5_13634.1_g00001.1, Sme2.5_13648.1_g00001.1, Sme2.5_13653.1_g00001.1, Sme2.5_13656.1_g00001.1, Sme2.5_13665.1_g00001.1, Sme2.5_13675.1_g00002.1, Sme2.5_13677.1_g00001.1, Sme2.5_13681.1_g00003.1, Sme2.5_13698.1_g00001.1, Sme2.5_13721.1_g00001.1, Sme2.5_13726.1_g00002.1, Sme2.5_13744.1_g00001.1, Sme2.5_13744.1_g00002.1,
Sme2.5_13756.1_g00001.1, Sme2.5_13758.1_g00003.1, Sme2.5_13771.1_g00001.1, Sme2.5_13776.1_g00001.1, Sme2.5_13777.1_g00001.1, Sme2.5_13785.1_g00001.1, Sme2.5_13786.1_g00001.1, Sme2.5_13795.1_g00002.1, Sme2.5_13798.1_g00002.1, Sme2.5_13807.1_g00001.1, Sme2.5_13814.1_g00001.1, Sme2.5_13816.1_g00001.1, Sme2.5_13826.1_g00003.1, Sme2.5_13833.1_g00004.1, Sme2.5_13851.1_g00002.1, Sme2.5_13865.1_g00001.1, Sme2.5_13869.1_g00001.1, Sme2.5_13880.1_g00001.1, Sme2.5_13889.1_g00001.1, Sme2.5_13896.1_g00005.1, Sme2.5_13915.1_g00001.1, Sme2.5_13920.1_g00001.1, Sme2.5_13942.1_g00001.1, Sme2.5_13964.1_g00002.1, Sme2.5_13975.1_g00001.1,
Sme2.5_13981.1_g00001.1, Sme2.5_14016.1_g00001.1, Sme2.5_14018.1_g00001.1, Sme2.5_14053.1_g00002.1, Sme2.5_14072.1_g00002.1, Sme2.5_14100.1_g00001.1, Sme2.5_14113.1_g00001.1, Sme2.5_14122.1_g00001.1, Sme2.5_14136.1_g00003.1, Sme2.5_14205.1_g00001.1, Sme2.5_14228.1_g00001.1, Sme2.5_14240.1_g00002.1, Sme2.5_14245.1_g00001.1, Sme2.5_14268.1_g00001.1, Sme2.5_14272.1_g00002.1, Sme2.5_14276.1_g00001.1, Sme2.5_14278.1_g00001.1, Sme2.5_14288.1_g00001.1, Sme2.5_14288.1_g00002.1, Sme2.5_14288.1_g00003.1, Sme2.5_14289.1_g00001.1, Sme2.5_14292.1_g00002.1, Sme2.5_14308.1_g00001.1, Sme2.5_14335.1_g00002.1, Sme2.5_14340.1_g00002.1,
Sme2.5_14361.1_g00008.1, Sme2.5_14368.1_g00002.1, Sme2.5_14388.1_g00002.1, Sme2.5_14396.1_g00001.1, Sme2.5_14397.1_g00002.1, Sme2.5_14424.1_g00001.1, Sme2.5_14440.1_g00001.1, Sme2.5_14449.1_g00001.1, Sme2.5_14501.1_g00001.1, Sme2.5_14501.1_g00002.1, Sme2.5_14502.1_g00001.1, Sme2.5_14544.1_g00001.1, Sme2.5_14544.1_g00002.1, Sme2.5_14551.1_g00003.1, Sme2.5_14552.1_g00001.1, Sme2.5_14553.1_g00002.1, Sme2.5_14564.1_g00001.1, Sme2.5_14564.1_g00002.1, Sme2.5_14566.1_g00001.1, Sme2.5_14570.1_g00001.1, Sme2.5_14627.1_g00003.1, Sme2.5_14650.1_g00001.1, Sme2.5_14669.1_g00002.1, Sme2.5_14673.1_g00003.1, Sme2.5_14703.1_g00001.1,
Sme2.5_14742.1_g00001.1, Sme2.5_14763.1_g00003.1, Sme2.5_14795.1_g00002.1, Sme2.5_14797.1_g00001.1, Sme2.5_14799.1_g00001.1, Sme2.5_14803.1_g00001.1, Sme2.5_14818.1_g00001.1, Sme2.5_14822.1_g00001.1, Sme2.5_14825.1_g00001.1, Sme2.5_14866.1_g00001.1, Sme2.5_14905.1_g00002.1, Sme2.5_14926.1_g00002.1, Sme2.5_14930.1_g00001.1, Sme2.5_14946.1_g00001.1, Sme2.5_14956.1_g00002.1, Sme2.5_14980.1_g00002.1, Sme2.5_15021.1_g00001.1, Sme2.5_15024.1_g00002.1, Sme2.5_15036.1_g00003.1, Sme2.5_15047.1_g00003.1, Sme2.5_15058.1_g00002.1, Sme2.5_15065.1_g00001.1, Sme2.5_15066.1_g00001.1, Sme2.5_15149.1_g00002.1, Sme2.5_15165.1_g00002.1,
Sme2.5_15165.1_g00003.1, Sme2.5_15219.1_g00001.1, Sme2.5_15259.1_g00003.1, Sme2.5_15284.1_g00002.1, Sme2.5_15340.1_g00001.1, Sme2.5_15341.1_g00002.1, Sme2.5_15407.1_g00001.1, Sme2.5_15408.1_g00001.1, Sme2.5_15456.1_g00001.1, Sme2.5_15488.1_g00003.1, Sme2.5_15497.1_g00001.1, Sme2.5_15500.1_g00002.1, Sme2.5_15518.1_g00002.1, Sme2.5_15549.1_g00001.1, Sme2.5_15575.1_g00002.1, Sme2.5_15581.1_g00002.1, Sme2.5_15630.1_g00001.1, Sme2.5_15649.1_g00005.1, Sme2.5_15660.1_g00002.1, Sme2.5_15670.1_g00002.1, Sme2.5_15677.1_g00001.1, Sme2.5_15716.1_g00001.1, Sme2.5_15795.1_g00002.1, Sme2.5_15809.1_g00001.1, Sme2.5_15859.1_g00001.1,
Sme2.5_15860.1_g00001.1, Sme2.5_15861.1_g00001.1, Sme2.5_15865.1_g00001.1, Sme2.5_15865.1_g00002.1, Sme2.5_15881.1_g00001.1, Sme2.5_15882.1_g00001.1, Sme2.5_15918.1_g00003.1, Sme2.5_15936.1_g00001.1, Sme2.5_15979.1_g00003.1, Sme2.5_15991.1_g00001.1, Sme2.5_16020.1_g00002.1, Sme2.5_16084.1_g00002.1, Sme2.5_16102.1_g00002.1, Sme2.5_16108.1_g00001.1, Sme2.5_16123.1_g00002.1, Sme2.5_16123.1_g00003.1, Sme2.5_16139.1_g00002.1, Sme2.5_16181.1_g00002.1, Sme2.5_16192.1_g00001.1, Sme2.5_16206.1_g00001.1, Sme2.5_16207.1_g00004.1, Sme2.5_16214.1_g00003.1, Sme2.5_16246.1_g00001.1, Sme2.5_16258.1_g00001.1, Sme2.5_16271.1_g00001.1,
Sme2.5_16289.1_g00001.1, Sme2.5_16289.1_g00002.1, Sme2.5_16290.1_g00002.1, Sme2.5_16307.1_g00001.1, Sme2.5_16323.1_g00002.1, Sme2.5_16338.1_g00001.1, Sme2.5_16353.1_g00002.1, Sme2.5_16366.1_g00001.1, Sme2.5_16392.1_g00001.1, Sme2.5_16404.1_g00001.1, Sme2.5_16418.1_g00001.1, Sme2.5_16420.1_g00001.1, Sme2.5_16421.1_g00001.1, Sme2.5_16447.1_g00001.1, Sme2.5_16480.1_g00001.1, Sme2.5_16524.1_g00001.1, Sme2.5_16541.1_g00001.1, Sme2.5_16559.1_g00001.1, Sme2.5_16567.1_g00001.1, Sme2.5_16596.1_g00001.1, Sme2.5_16616.1_g00001.1, Sme2.5_16618.1_g00001.1, Sme2.5_16619.1_g00002.1, Sme2.5_16665.1_g00001.1, Sme2.5_16691.1_g00001.1,
Sme2.5_16693.1_g00002.1, Sme2.5_16713.1_g00001.1, Sme2.5_16765.1_g00001.1, Sme2.5_16775.1_g00001.1, Sme2.5_16811.1_g00002.1, Sme2.5_16815.1_g00001.1, Sme2.5_16831.1_g00001.1, Sme2.5_16900.1_g00004.1, Sme2.5_16926.1_g00001.1, Sme2.5_16926.1_g00002.1, Sme2.5_16968.1_g00001.1, Sme2.5_16982.1_g00001.1, Sme2.5_17009.1_g00001.1, Sme2.5_17041.1_g00001.1, Sme2.5_17094.1_g00002.1, Sme2.5_17179.1_g00001.1, Sme2.5_17192.1_g00002.1, Sme2.5_17211.1_g00001.1, Sme2.5_17214.1_g00001.1, Sme2.5_17229.1_g00002.1, Sme2.5_17278.1_g00001.1, Sme2.5_17285.1_g00001.1, Sme2.5_17295.1_g00001.1, Sme2.5_17304.1_g00001.1, Sme2.5_17313.1_g00002.1,
Sme2.5_17346.1_g00001.1, Sme2.5_17489.1_g00001.1, Sme2.5_17489.1_g00002.1, Sme2.5_17494.1_g00001.1, Sme2.5_17513.1_g00001.1, Sme2.5_17538.1_g00002.1, Sme2.5_17554.1_g00001.1, Sme2.5_17627.1_g00001.1, Sme2.5_17656.1_g00001.1, Sme2.5_17711.1_g00001.1, Sme2.5_17720.1_g00001.1, Sme2.5_17727.1_g00002.1, Sme2.5_17753.1_g00001.1, Sme2.5_17762.1_g00001.1, Sme2.5_17802.1_g00002.1, Sme2.5_17803.1_g00001.1, Sme2.5_17813.1_g00001.1, Sme2.5_17848.1_g00001.1, Sme2.5_17980.1_g00001.1, Sme2.5_17984.1_g00001.1, Sme2.5_18020.1_g00002.1, Sme2.5_18033.1_g00001.1, Sme2.5_18039.1_g00001.1, Sme2.5_18042.1_g00001.1, Sme2.5_18053.1_g00001.1,
Sme2.5_18066.1_g00001.1, Sme2.5_18121.1_g00001.1, Sme2.5_18177.1_g00001.1, Sme2.5_18208.1_g00001.1, Sme2.5_18208.1_g00002.1, Sme2.5_18208.1_g00003.1, Sme2.5_18220.1_g00001.1, Sme2.5_18223.1_g00001.1, Sme2.5_18281.1_g00001.1, Sme2.5_18295.1_g00001.1, Sme2.5_18297.1_g00001.1, Sme2.5_18314.1_g00001.1, Sme2.5_18366.1_g00002.1, Sme2.5_18380.1_g00001.1, Sme2.5_18392.1_g00002.1, Sme2.5_18404.1_g00001.1, Sme2.5_18460.1_g00001.1, Sme2.5_18498.1_g00001.1, Sme2.5_18512.1_g00001.1, Sme2.5_18553.1_g00001.1, Sme2.5_18573.1_g00001.1, Sme2.5_18695.1_g00001.1, Sme2.5_18706.1_g00001.1, Sme2.5_18716.1_g00001.1, Sme2.5_18740.1_g00001.1,
Sme2.5_18752.1_g00001.1, Sme2.5_18811.1_g00001.1, Sme2.5_18829.1_g00001.1, Sme2.5_18833.1_g00001.1, Sme2.5_18867.1_g00001.1, Sme2.5_18886.1_g00001.1, Sme2.5_18914.1_g00002.1, Sme2.5_18917.1_g00001.1, Sme2.5_18917.1_g00002.1, Sme2.5_19012.1_g00001.1, Sme2.5_19013.1_g00001.1, Sme2.5_19100.1_g00002.1, Sme2.5_19109.1_g00002.1, Sme2.5_19169.1_g00001.1, Sme2.5_19257.1_g00001.1, Sme2.5_19283.1_g00001.1, Sme2.5_19293.1_g00001.1, Sme2.5_19358.1_g00001.1, Sme2.5_19381.1_g00001.1, Sme2.5_19420.1_g00001.1, Sme2.5_19455.1_g00001.1, Sme2.5_19487.1_g00001.1, Sme2.5_19507.1_g00001.1, Sme2.5_19524.1_g00002.1, Sme2.5_19574.1_g00001.1,
Sme2.5_19584.1_g00001.1, Sme2.5_19585.1_g00001.1, Sme2.5_19704.1_g00001.1, Sme2.5_19739.1_g00001.1, Sme2.5_19739.1_g00002.1, Sme2.5_19746.1_g00001.1, Sme2.5_19858.1_g00001.1, Sme2.5_19927.1_g00002.1, Sme2.5_20045.1_g00001.1, Sme2.5_20117.1_g00001.1, Sme2.5_20175.1_g00001.1, Sme2.5_20200.1_g00002.1, Sme2.5_20362.1_g00001.1, Sme2.5_20365.1_g00001.1, Sme2.5_20384.1_g00001.1, Sme2.5_20429.1_g00001.1, Sme2.5_20440.1_g00001.1, Sme2.5_20484.1_g00001.1, Sme2.5_20521.1_g00001.1, Sme2.5_20599.1_g00001.1, Sme2.5_20623.1_g00001.1, Sme2.5_20706.1_g00001.1, Sme2.5_20736.1_g00001.1, Sme2.5_20788.1_g00001.1, Sme2.5_20831.1_g00001.1,
Sme2.5_20911.1_g00001.1, Sme2.5_20915.1_g00001.1, Sme2.5_20998.1_g00001.1, Sme2.5_21092.1_g00002.1, Sme2.5_21166.1_g00001.1, Sme2.5_21236.1_g00002.1, Sme2.5_21255.1_g00001.1, Sme2.5_21266.1_g00001.1, Sme2.5_21293.1_g00001.1, Sme2.5_21456.1_g00001.1, Sme2.5_21509.1_g00001.1, Sme2.5_21730.1_g00001.1, Sme2.5_21731.1_g00001.1, Sme2.5_21780.1_g00001.1, Sme2.5_21838.1_g00003.1, Sme2.5_21881.1_g00001.1, Sme2.5_21889.1_g00001.1, Sme2.5_21897.1_g00001.1, Sme2.5_21906.1_g00002.1, Sme2.5_21945.1_g00001.1, Sme2.5_21956.1_g00001.1, Sme2.5_21988.1_g00001.1, Sme2.5_22029.1_g00001.1, Sme2.5_22054.1_g00001.1, Sme2.5_22122.1_g00001.1,
Sme2.5_22124.1_g00001.1, Sme2.5_22130.1_g00001.1, Sme2.5_22194.1_g00001.1, Sme2.5_22210.1_g00002.1, Sme2.5_22212.1_g00001.1, Sme2.5_22262.1_g00001.1, Sme2.5_22581.1_g00001.1, Sme2.5_22608.1_g00001.1, Sme2.5_22725.1_g00001.1, Sme2.5_22780.1_g00001.1, Sme2.5_22805.1_g00001.1, Sme2.5_23031.1_g00001.1, Sme2.5_23043.1_g00001.1, Sme2.5_23088.1_g00001.1, Sme2.5_23117.1_g00001.1, Sme2.5_23174.1_g00001.1, Sme2.5_23185.1_g00001.1, Sme2.5_23513.1_g00001.1, Sme2.5_23577.1_g00001.1, Sme2.5_23749.1_g00001.1, Sme2.5_23835.1_g00001.1, Sme2.5_24070.1_g00001.1, Sme2.5_24096.1_g00001.1, Sme2.5_24098.1_g00001.1, Sme2.5_24122.1_g00001.1,
Sme2.5_24154.1_g00001.1, Sme2.5_24171.1_g00001.1, Sme2.5_24486.1_g00001.1, Sme2.5_24493.1_g00001.1, Sme2.5_24533.1_g00001.1, Sme2.5_24620.1_g00002.1, Sme2.5_24672.1_g00001.1, Sme2.5_24823.1_g00002.1, Sme2.5_24893.1_g00001.1, Sme2.5_24913.1_g00001.1, Sme2.5_24963.1_g00001.1, Sme2.5_25001.1_g00001.1, Sme2.5_25103.1_g00001.1, Sme2.5_25130.1_g00001.1, Sme2.5_25132.1_g00001.1, Sme2.5_25292.1_g00001.1, Sme2.5_25781.1_g00001.1, Sme2.5_25795.1_g00001.1, Sme2.5_25869.1_g00001.1, Sme2.5_26265.1_g00001.1, Sme2.5_26540.1_g00001.1, Sme2.5_26766.1_g00001.1, Sme2.5_26961.1_g00001.1, Sme2.5_27027.1_g00001.1, Sme2.5_27027.1_g00002.1,
Sme2.5_27112.1_g00001.1, Sme2.5_27297.1_g00001.1, Sme2.5_27356.1_g00001.1, Sme2.5_27384.1_g00001.1, Sme2.5_27498.1_g00001.1, Sme2.5_27596.1_g00001.1, Sme2.5_27818.1_g00001.1, Sme2.5_28160.1_g00001.1, Sme2.5_28306.1_g00001.1, Sme2.5_28339.1_g00001.1, Sme2.5_28819.1_g00001.1, Sme2.5_29122.1_g00001.1, Sme2.5_29296.1_g00001.1, Sme2.5_29351.1_g00001.1, Sme2.5_29460.1_g00001.1, Sme2.5_29599.1_g00001.1, Sme2.5_29703.1_g00001.1, Sme2.5_29758.1_g00001.1, Sme2.5_29832.1_g00001.1, Sme2.5_29867.1_g00001.1, Sme2.5_29894.1_g00001.1, Sme2.5_29942.1_g00001.1, Sme2.5_29967.1_g00001.1, Sme2.5_30013.1_g00001.1, Sme2.5_30021.1_g00001.1,
Sme2.5_30310.1_g00001.1, Sme2.5_30476.1_g00001.1, Sme2.5_30549.1_g00001.1, Sme2.5_30726.1_g00001.1, Sme2.5_30868.1_g00001.1, Sme2.5_31159.1_g00001.1, Sme2.5_31177.1_g00001.1, Sme2.5_31299.1_g00001.1, Sme2.5_31472.1_g00001.1, Sme2.5_32012.1_g00001.1

Regulon: Sme2.5_00003.1_g00023.1 targets
